RNA biosynthesis > RNA polymerase II-dependent transcription > transcription elongation > PAF1C transcription initiation and elongation complex > component VIP4/LEO1
Ananas comosus, MapMan bin assignment (PLAZA 5.0)

Identifier: 15.3.5.1.2
Parent bin: RNA biosynthesis > RNA polymerase II-dependent transcription > transcription elongation > PAF1C transcription initiation and elongation complex

Genes assigned to this bin (1):
- Aco017581
